MapMan bin: Protein biosynthesis > organelle machinery > translation elongation > elongation factor (EF-G)
Species: Cucumis sativus L.
Database: MapMan bin assignment (PLAZA 5.0)
Identifier: 17.7.4.3
Parent bin: Protein biosynthesis > organelle machinery > translation elongation

Genes assigned to this bin (2):
- CsaV3_5G003900
- CsaV3_6G008600
